One subsystem of AGORA2 Paenibacillus senegalensis JC66, a genome-scale metabolic model of Paenibacillus senegalensis JC66, version 2.01: 18 reactions and 6 genes.
Reactions are grouped by the subsystem they have in other AGORA2 strains.

- L-alanyl-L-aspartate + H2O <=> L-alanine + L-aspartate in the cytoplasm. Hydrolysis of L-alanyl-L-aspartate (EC 3.4.11.23), encoded by PSHG_RS25305 or PSHG_RS01250 or PSHG_RS21195 or PSHG_RS02755 or PSHG_RS14725 or PSHG_RS07645.
- L-alanyl-L-glutamine + H2O <=> L-alanine + L-glutamine in the cytoplasm. Hydrolysis of L-alanyl-L-glutamine (EC 3.4.11.23), encoded by PSHG_RS01250 or PSHG_RS25305 or PSHG_RS21195 or PSHG_RS02755 or PSHG_RS14725 or PSHG_RS07645.
- L-alanyl-L-glutamate + H2O <=> L-alanine + L-glutamate in the cytoplasm. Hydrolysis of L-alanyl-L-glutamate (EC 3.4.11.23), encoded by PSHG_RS21195 or PSHG_RS25305 or PSHG_RS01250 or PSHG_RS02755 or PSHG_RS14725 or PSHG_RS07645.
- L-alanylglycine + H2O <=> L-alanine + Glycine in the cytoplasm. Hydrolysis of L-alanylglycine (EC 3.4.11.23), encoded by PSHG_RS01250 or PSHG_RS25305 or PSHG_RS21195 or PSHG_RS02755 or PSHG_RS14725 or PSHG_RS07645.
- L-alanyl-L-histidine + H2O <=> L-alanine + L-histidine in the cytoplasm. Hydrolysis of L-alanyl-L-histidine (EC 3.4.11.23), encoded by PSHG_RS01250 or PSHG_RS25305 or PSHG_RS21195 or PSHG_RS02755 or PSHG_RS14725 or PSHG_RS07645.
- L-alanyl-L-leucine + H2O <=> L-alanine + L-leucine in the cytoplasm. Hydrolysis of L-alanyl-L-leucine (EC 3.4.11.23), encoded by PSHG_RS25305 or PSHG_RS01250 or PSHG_RS21195 or PSHG_RS02755 or PSHG_RS14725 or PSHG_RS07645.
- L-alanyl-L-threonine + H2O <=> L-alanine + L-threonine in the cytoplasm. Hydrolysis of L-alanyl-L-threonine (EC 3.4.11.23), encoded by PSHG_RS25305 or PSHG_RS01250 or PSHG_RS21195 or PSHG_RS02755 or PSHG_RS14725 or PSHG_RS07645.
- H2O + L-methionyl-L-alanine <=> L-alanine + L-methionine in the cytoplasm. Hydrolysis of L-methionyl-L-alanine (EC 3.4.11.23), encoded by PSHG_RS01250 or PSHG_RS25305 or PSHG_RS21195 or PSHG_RS02755 or PSHG_RS14725 or PSHG_RS07645.
- Glycyl-L-methionine + H2O <=> Glycine + L-methionine in the cytoplasm. Hydrolysis of Glycyl-L-methionine (EC 3.4.11.23), encoded by PSHG_RS25305 or PSHG_RS01250 or PSHG_RS21195 or PSHG_RS02755 or PSHG_RS14725 or PSHG_RS07645.
- Glycyl-L-asparagine + H2O <=> L-asparagine + Glycine in the cytoplasm. Hydrolysis of Glycyl-L-asparagine (EC 3.4.11.23), encoded by PSHG_RS25305 or PSHG_RS01250 or PSHG_RS21195 or PSHG_RS02755 or PSHG_RS07645 or PSHG_RS14725.
- Glycyl-L-aspartate + H2O <=> L-aspartate + Glycine in the cytoplasm. Hydrolysis of Glycyl-L-aspartate (EC 3.4.11.23), encoded by PSHG_RS25305 or PSHG_RS01250 or PSHG_RS21195 or PSHG_RS02755 or PSHG_RS07645 or PSHG_RS14725.
- Glycyl-L-glutamine + H2O <=> L-glutamine + Glycine in the cytoplasm. Hydrolysis of Glycyl-L-glutamine (EC 3.4.11.23), encoded by PSHG_RS21195 or PSHG_RS25305 or PSHG_RS01250 or PSHG_RS02755 or PSHG_RS14725 or PSHG_RS07645.
- Glycyl-L-glutamate + H2O <=> L-glutamate + Glycine in the cytoplasm. Hydrolysis of Glycyl-L-glutamate (EC 3.4.11.23), encoded by PSHG_RS21195 or PSHG_RS25305 or PSHG_RS01250 or PSHG_RS02755 or PSHG_RS14725 or PSHG_RS07645.
- Glycylleucine + H2O <=> Glycine + L-leucine in the cytoplasm. Hydrolysis of Glycylleucine (EC 3.4.11.2), encoded by PSHG_RS21195 or PSHG_RS25305 or PSHG_RS01250 or PSHG_RS02755 or PSHG_RS07645 or PSHG_RS14725.
- Glycylphenylalanine + H2O <=> Glycine + L-phenylalanine in the cytoplasm. Hydrolysis of Glycylphenylalanine (EC 3.4.11.2), encoded by PSHG_RS21195 or PSHG_RS25305 or PSHG_RS01250 or PSHG_RS02755 or PSHG_RS14725 or PSHG_RS07645.
- Glycylproline + H2O <=> Glycine + L-proline in the cytoplasm. Hydrolysis of Prolylglycine (EC 3.4.13.18), encoded by PSHG_RS01250 or PSHG_RS25305 or PSHG_RS21195 or PSHG_RS02755 or PSHG_RS14725 or PSHG_RS07645.
- Glycyl-L-tyrosine + H2O <=> Glycine + L-tyrosine in the cytoplasm. Hydrolysis of Glycyl-L-tyrosine (EC 3.4.11.23), encoded by PSHG_RS21195 or PSHG_RS25305 or PSHG_RS01250 or PSHG_RS02755 or PSHG_RS14725 or PSHG_RS07645.
- Gly-Cys + H2O => L-cysteine + Glycine in the cytoplasm. Gly-Cys aminopeptidase, encoded by PSHG_RS25305 or PSHG_RS01250 or PSHG_RS21195 or PSHG_RS02755 or PSHG_RS07645 or PSHG_RS14725.

Genes: PSHG_RS25305, PSHG_RS01250, PSHG_RS21195, PSHG_RS02755, PSHG_RS14725, PSHG_RS07645

Subsystem: Peptide metabolism